One subsystem of EMBL GEMs Kaistia adipata DSM 17808, a genome-scale metabolic model of Kaistia adipata DSM 17808: 4 reactions and 7 genes.
The model file names no subsystems; reactions are grouped by the subsystem or pathway that their identifiers have in BiGG, VMH, KEGG or MetaCyc, so a group may be only a fragment of its pathway.

- Dihydroxyacetone phosphate → Methylglyoxal + Phosphate in the cytosol. Methylglyoxal synthase (EC 4.2.3.3), encoded by WP_029076630.1 or WP_029077077.1 (can also be spontaneous).
- H+ + Methylglyoxal + Nicotinamide adenine dinucleotide phosphate - reduced → Acetol + Nicotinamide adenine dinucleotide phosphate in the cytosol. Aldose reductase (methylglyoxal) (EC 1.1.1.-), encoded by WP_029075427.1 or WP_029076422.1.
- Reduced glutathione + Methylglyoxal → (R)-S-Lactoylglutathione in the cytosol. Lactoylglutathione lyase (EC 4.4.1.5), encoded by WP_029073530.1 or WP_029076306.1.
- H2O + (R)-S-Lactoylglutathione → Reduced glutathione + H+ + D-Lactate in the cytosol. Hydroxyacylglutathione hydrolase (EC 3.1.2.6), encoded by WP_035831579.1.

Subsystem: Methylglyoxal Metabolism